# Terpenoid backbone biosynthesis - Kutzneria albida
KEGG pathway kal00900
Organism: Kutzneria albida (Prokaryotes > Bacteria > Actinomycetota > Kutzneria)
Projected from a reference pathway through KEGG orthologs, so not all of it need apply to this organism.
Class: Metabolism > Metabolism of terpenoids and polyketides

[C5 isoprenoid biosynthesis, non-mevalonate pathway (module M00096, complete in this genome)]
1) D-Glyceraldehyde 3-phosphate + Pyruvate <=> 1-Deoxy-D-xylulose 5-phosphate. Pyruvate + D-Glyceraldehyde 3-phosphate <=> 1-Deoxy-D-xylulose 5-phosphate + CO2 (R05636, EC 2.2.1.7). Catalysed by 1-deoxy-D-xylulose-5-phosphate synthase: KALB_6826, KALB_4036.
2) 1-Deoxy-D-xylulose 5-phosphate => 2-C-Methyl-D-erythritol 4-phosphate. 2-C-Methyl-D-erythritol 4-phosphate + NADP+ <=> 1-Deoxy-D-xylulose 5-phosphate + NADPH + H+ (R05688, EC 1.1.1.267). Catalysed by 1-deoxy-D-xylulose-5-phosphate reductoisomerase: KALB_7281.
3) 2-C-Methyl-D-erythritol 4-phosphate => 4-(Cytidine 5'-diphospho)-2-C-methyl-D-erythritol. 2-C-Methyl-D-erythritol 4-phosphate + CTP <=> 4-(Cytidine 5'-diphospho)-2-C-methyl-D-erythritol + Diphosphate (R05633, EC 2.7.7.60). Catalysed by 2-C-methyl-D-erythritol 4-phosphate cytidylyltransferase: KALB_427.
4) 4-(Cytidine 5'-diphospho)-2-C-methyl-D-erythritol => 2-Phospho-4-(cytidine 5'-diphospho)-2-C-methyl-D-erythritol. 4-(Cytidine 5'-diphospho)-2-C-methyl-D-erythritol + ATP <=> 2-Phospho-4-(cytidine 5'-diphospho)-2-C-methyl-D-erythritol + ADP (R05634, EC 2.7.1.148). Catalysed by 4-diphosphocytidyl-2-C-methyl-D-erythritol kinase: KALB_781.
5) 2-Phospho-4-(cytidine 5'-diphospho)-2-C-methyl-D-erythritol => 2-C-Methyl-D-erythritol 2,4-cyclodiphosphate. 2-Phospho-4-(cytidine 5'-diphospho)-2-C-methyl-D-erythritol <=> 2-C-Methyl-D-erythritol 2,4-cyclodiphosphate + CMP (R05637, EC 4.6.1.12). Catalysed by 2-C-methyl-D-erythritol 2,4-cyclodiphosphate synthase: KALB_426.
6) 2-C-Methyl-D-erythritol 2,4-cyclodiphosphate => 1-Hydroxy-2-methyl-2-butenyl 4-diphosphate. 2-C-Methyl-D-erythritol 2,4-cyclodiphosphate + 2 Reduced ferredoxin <=> 1-Hydroxy-2-methyl-2-butenyl 4-diphosphate + H2O + 2 Oxidized ferredoxin (R08689, EC 1.17.7.1). Catalysed by (E)-4-hydroxy-3-methylbut-2-enyl-diphosphate synthase: KALB_2470, KALB_7279. Alternatively: 1-Hydroxy-2-methyl-2-butenyl 4-diphosphate + H2O + Oxidized flavodoxin <=> 2-C-Methyl-D-erythritol 2,4-cyclodiphosphate + Reduced flavodoxin (R10859, EC 1.17.7.3). Catalysed by (E)-4-hydroxy-3-methylbut-2-enyl-diphosphate synthase: KALB_2470, KALB_7279.
7) 1-Hydroxy-2-methyl-2-butenyl 4-diphosphate => Isopentenyl diphosphate. 1-Hydroxy-2-methyl-2-butenyl 4-diphosphate + 2 Reduced ferredoxin + 2 H+ <=> Isopentenyl diphosphate + 2 Oxidized ferredoxin + H2O (R05884, EC 1.17.7.4). Catalysed by 4-hydroxy-3-methylbut-2-en-1-yl diphosphate reductase: KALB_4043, KALB_896, KALB_680.
8) Isopentenyl diphosphate <=> Dimethylallyl diphosphate (R01123, EC 5.3.3.2). Catalysed by isopentenyl-diphosphate Delta-isomerase: KALB_5146.

[C10-C20 isoprenoid biosynthesis, bacteria (module M00364, complete in this genome)]
1) Dimethylallyl diphosphate + Isopentenyl diphosphate => Geranyl diphosphate. Dimethylallyl diphosphate + Isopentenyl diphosphate <=> Diphosphate + Geranyl diphosphate (R01658, EC 2.5.1.1). Catalysed by geranylgeranyl diphosphate synthase, type I: KALB_4045, KALB_6731, KALB_679.
2) Geranyl diphosphate + Isopentenyl diphosphate => trans,trans-Farnesyl diphosphate. Geranyl diphosphate + Isopentenyl diphosphate <=> Diphosphate + trans,trans-Farnesyl diphosphate (R02003, EC 2.5.1.10). Catalysed by geranylgeranyl diphosphate synthase, type I: KALB_4045, KALB_6731, KALB_679.
3) trans,trans-Farnesyl diphosphate + Isopentenyl diphosphate => Geranylgeranyl diphosphate. trans,trans-Farnesyl diphosphate + Isopentenyl diphosphate <=> Diphosphate + Geranylgeranyl diphosphate (R02061, EC 2.5.1.29). Catalysed by geranylgeranyl diphosphate synthase, type I: KALB_4045, KALB_6731, KALB_679.

[Further reactions]
  Acetyl-CoA <=> Acetoacetyl-CoA. 2 Acetyl-CoA <=> CoA + Acetoacetyl-CoA (R00238, EC 2.3.1.9). Catalysed by acetyl-CoA C-acetyltransferase: KALB_6381, KALB_7546, KALB_3392, KALB_3397, KALB_838, KALB_1927, KALB_7732, KALB_8678.
  Geranyl diphosphate + Isopentenyl diphosphate => 2-cis,6-trans-Farnesyl diphosphate. Geranyl diphosphate + Isopentenyl diphosphate <=> 2-cis,6-trans-Farnesyl diphosphate + Diphosphate (R08528, EC 2.5.1.68). Catalysed by short-chain Z-isoprenyl diphosphate synthase: KALB_3795, KALB_876.
  1-Hydroxy-2-methyl-2-butenyl 4-diphosphate => Dimethylallyl diphosphate. Dimethylallyl diphosphate + 2 Oxidized ferredoxin + H2O <=> 1-Hydroxy-2-methyl-2-butenyl 4-diphosphate + 2 Reduced ferredoxin + 2 H+ (R08210, EC 1.17.7.4). Catalysed by 4-hydroxy-3-methylbut-2-en-1-yl diphosphate reductase: KALB_4043, KALB_896, KALB_680.
  trans,trans-Farnesyl diphosphate => di-trans,poly-cis-Undecaprenyl diphosphate. trans,trans-Farnesyl diphosphate + 8 Isopentenyl diphosphate <=> di-trans,poly-cis-Undecaprenyl diphosphate + 8 Diphosphate (R06447, EC 2.5.1.31). Catalysed by undecaprenyl diphosphate synthase: KALB_1708.

[Modules complete in this genome]
  C10-C20 isoprenoid biosynthesis, bacteria (M00364)
  C10-C20 isoprenoid biosynthesis, archaea (M00365)
  C5 isoprenoid biosynthesis, non-mevalonate pathway (M00096)
